NAD(+) biosynthesis in Hymenobacter mucosus

Class: Cofactor biosynthesis. Proteins placed by automatic annotation (unreviewed entries).

Sub-pathway: nicotinate D-ribonucleotide from nicotinate
Step 1 of 1: nicotinate phosphoribosyltransferase (EC 6.3.4.21). Genes: SAMN06269173_103508 (A0A238X8J5)
  5-phospho-alpha-D-ribose 1-diphosphate + nicotinate + ATP + H2O = nicotinate beta-D-ribonucleotide + ADP + phosphate + diphosphate [RHEA:36163]

Sub-pathway: quinolinate from L-kynurenine
Step 1 of 3: kynurenine 3-monooxygenase (EC 1.14.13.9). Genes: kmo (SAMN06269173_10687, A0A238YTS8)
  L-kynurenine + NADPH + O2 + H(+) = 3-hydroxy-L-kynurenine + NADP(+) + H2O [RHEA:20545]
Step 2 of 3: kynureninase (EC 3.7.1.3). Genes: kynU (SAMN06269173_10682, A0A238YSY9)
  3-hydroxy-L-kynurenine + H2O = 3-hydroxyanthranilate + L-alanine + H(+) [RHEA:25143]
  L-kynurenine + H2O = anthranilate + L-alanine + H(+) [RHEA:16813]
Step 3 of 3: 3-hydroxyanthranilate 3,4-dioxygenase (EC 1.13.11.6). Genes: nbaC (SAMN06269173_10680, A0A238YTA7)
  3-hydroxyanthranilate + O2 = (2Z,4Z)-2-amino-3-carboxymuconate 6-semialdehyde [RHEA:17953]

Sub-pathway: nicotinate D-ribonucleotide from quinolinate
Step 1 of 1: nicotinate-nucleotide diphosphorylase (carboxylating) (EC 2.4.2.19). Genes: SAMN06269173_103181 (A0A238WWB7)
  nicotinate beta-D-ribonucleotide + CO2 + diphosphate = quinolinate + 5-phospho-alpha-D-ribose 1-diphosphate + 2 H(+) [RHEA:12733]

Sub-pathway: deamido-NAD(+) from nicotinate D-ribonucleotide
Step 1 of 1: nicotinate-nucleotide adenylyltransferase (EC 2.7.7.18). Genes: SAMN06269173_102578 (A0A238WGW9)
  nicotinate beta-D-ribonucleotide + ATP + H(+) = deamido-NAD(+) + diphosphate [RHEA:22860]

Sub-pathway: NAD(+) from deamido-NAD(+) (L-Gln route)
Step 1 of 1: NAD(+) synthase (glutamine-hydrolyzing) (EC 6.3.5.1). Genes: nadE (SAMN06269173_105159, A0A238YE26)
  deamido-NAD(+) + L-glutamine + ATP + H2O = L-glutamate + AMP + diphosphate + NAD(+) + H(+) [RHEA:24384]
